RNA biosynthesis > RNA polymerase III-dependent transcription > regulatory protein (MAF1)
Calamus simplicifolius, MapMan bin assignment (PLAZA 5.0)

Identifier: 15.4.7
Parent bin: RNA biosynthesis > RNA polymerase III-dependent transcription

Genes assigned to this bin (3):
- CALSI_Maker00005401
- CALSI_Maker00016694
- CALSI_Maker00047819
